Organism: Copsychus sechellarum. Proteins placed by automatic annotation (unreviewed entries).

Sub-pathway: S-adenosylmethioninamine from S-adenosyl-L-methionine
Step 1 of 1: adenosylmethionine decarboxylase (EC 4.1.1.50). Genes: Amd1 (COPSEC_R11121, A0A851V0G3)
  S-adenosyl-L-methionine + H(+) = S-adenosyl 3-(methylsulfanyl)propylamine + CO2 [RHEA:15981]

Pathway: S-adenosylmethioninamine biosynthesis (amine and polyamine biosynthesis) in Copsychus sechellarum.
